Vitamin B12 metabolism in Bacillus massilioanorexius AP8
Subsystem of AGORA2 Bacillus massilioanorexius AP8, a genome-scale metabolic model of Bacillus massilioanorexius AP8, version 2.01. It holds 26 reactions and 16 genes.

reaction | equation | compartment | EC | gene rule | PMID
CBIAT: Cobinamide adenyltransferase | ATP + Cobinamide + H+ <-> Adenosyl cobinamide + triphosphate(5-) | cytosol | 2.5.1.17 | BN349_RS05550 | -
ADCOBASr: adenosylcobinamide amidohydrolase | adenosyl-cobyric acid + 1-Aminopropan-2-ol <-> Adenosyl cobinamide + H2O | cytosol | 3.5.1.90 | BN349_RS23410 | -
ADOCBIK: Adenosyl cobinamide kinase | Adenosyl cobinamide + ATP -> Adenosyl cobinamide phosphate + ADP + H+ | cytosol | 2.7.1.156 | BN349_RS09085 | -
ACBIPGT: Adenosyl cobinamide phosphate guanyltransferase | Adenosyl cobinamide phosphate + GTP + H+ -> Adenosine-GDP-cobinamide + Diphosphate | cytosol | 2.7.1.156 | BN349_RS09085 | -
ADOCBLS: Adenosylcobalamin 5-phosphate synthase | Adenosine-GDP-cobinamide + N1-(alpha-D-ribosyl)-5,6-dimethylbenzimidazole -> Adenosylcobalamin + GMP + H+ | cytosol | 3.1.3.73 | BN349_RS09080 | -
ADOCBIK2: Adenosyl cobinamide kinase (GTP) | Adenosyl cobinamide + GTP -> Adenosyl cobinamide phosphate + GDP + H+ | cytosol | 2.7.1.156 | BN349_RS09085 | -
CPC8MM: precorrin-8X methylmutase | cobalt-precorrin 8 <-> Cobyrinate | cytosol | 5.4.1.2 | BN349_RS05065 | -
CPPPGO2: Oxygen Independent coproporphyrinogen-III oxidase | 2 S-Adenosyl-L-methionine + Coproporphyrinogen III -> 2 CO2 + 2 5-Deoxyadenosine + 2 L-methionine + Protoporphyrinogen IX | cytosol | 1.3.99.22 | BN349_RS00785 | -
CYRDAAT: cob(I)yrinic acid a,c-diamide adenosyltransferase | ATP + Cob(I)yrinate a,c diamide + H+ -> Adenosyl cobyrinate diamide + triphosphate(5-) | cytosol | 2.5.1.17 | BN349_RS05550 | -
ADCYRS: adenosylcobyric acid synthase (glutamine-hydrolysing) | Adenosyl cobyrinate diamide + 4 ATP + 4 L-glutamine + 4 H2O -> adenosyl-cobyric acid + 4 ADP + 4 L-glutamate + 4 H+ + 4 phosphate | cytosol | 6.3.5.10 | BN349_RS09100 | -
ADCPS1: adenosylcobinamide-phosphate synthase | adenosyl-cobyric acid + 1-Aminopropan-2-ol + ATP -> Adenosyl cobinamide + ADP + H+ + phosphate | cytosol | 6.3.1.10 | BN349_RS09055 | -
ADCPS2: adenosylcobinamide-phosphate synthase | adenosyl-cobyric acid + D-1-Aminopropan-2-ol O-phosphate + ATP -> Adenosyl cobinamide phosphate + ADP + H+ + phosphate | cytosol | 6.3.1.10 | BN349_RS09055 | -
PC17M: precorrin-3B C17-methyltransferase | S-Adenosyl-L-methionine + Precorrin 3B -> S-Adenosyl-L-homocysteine + 3 H+ + Precorrin 4 | cytosol | 2.1.1.131 | BN349_RS05050 | -
P1CM: S adenosyl L methionine precorrin 1 C methyltransferase | S-Adenosyl-L-methionine + Precorrin 1 <-> S-Adenosyl-L-homocysteine + dihydrosirohydrochlorin | cytosol | - | BN349_RS03120 or BN349_RS05100 | -
UPP3MT3: S adenosyl L methionine uroporphyrinogen III C methyltransferase | S-Adenosyl-L-methionine + Uroporphyrinogen III <-> S-Adenosyl-L-homocysteine + H+ + Precorrin 1 | cytosol | - | BN349_RS05100 or BN349_RS03120 | -
PC20M: precorrin-2 C20-methyltransferase | S-Adenosyl-L-methionine + dihydrosirohydrochlorin -> S-Adenosyl-L-homocysteine + H+ + Precorrin 3 A | cytosol | 2.1.1.130 | BN349_RS05080 | -
SHCHD2: sirohydrochlorin dehydrogenase (NAD) | dihydrosirohydrochlorin + NAD+ -> H+ + NADH + sirohydrochlorin | cytosol | 1.3.1.76, 2.1.1.107 | - | -
SHCHCC2: sirohydrochlorin cobaltochelatase, irreversible | Co2+ + sirohydrochlorin -> cobalt-precorrin 2 + H+ | cytosol | 4.99.1.3 | BN349_RS05055 | -
CPC2MT: precorrin-2 C20-methyltransferase | S-Adenosyl-L-methionine + cobalt-precorrin 2 -> S-Adenosyl-L-homocysteine + cobalt-precorrin 3 + H+ | cytosol | 2.1.1.130 | BN349_RS05080 | -
CPC3MT: precorrin-3B C17-methyltransferase | S-Adenosyl-L-methionine + cobalt-precorrin 3 -> S-Adenosyl-L-homocysteine + cobalt-precorrin 4 | cytosol | 2.1.1.131 | BN349_RS05050 | -
CPC4MT: precorrin-4 C11-methyltransferase | S-Adenosyl-L-methionine + cobalt-precorrin 4 -> S-Adenosyl-L-homocysteine + cobalt-precorrin 5 + H+ | cytosol | 2.1.1.133 | BN349_RS05085 | -
SHCHF: sirohydrochlorin ferrochelatase | Fe2+ + sirohydrochlorin -> 3 H+ + Siroheme | cytosol | 2.1.1.107, 1.3.1.76, 4.99.1.4 | - | -
PC11M: precorrin-4 C11-methyltransferase | S-Adenosyl-L-methionine + Precorrin 4 -> S-Adenosyl-L-homocysteine + H+ + Precorrin 5 | cytosol | 2.1.1.133 | BN349_RS05085 | -
PC8XM: precorrin-8X methylmutase | H+ + Precorrin 8 -> Hydrogenobyrinate | cytosol | 5.4.1.2 | BN349_RS05065 | -
RZ5PP: alpha-ribazole 5-phosphate phosphatase | N1-(5-Phospho-alpha-D-ribosyl)-5,6-dimethylbenzimidazole + H2O -> phosphate + N1-(alpha-D-ribosyl)-5,6-dimethylbenzimidazole | cytosol | 3.1.3.- | BN349_RS09075 | -
THRPD: threonine-phosphate decarboxylase | H+ + L-Threonine O-3-phosphate -> D-1-Aminopropan-2-ol O-phosphate + CO2 | cytosol | 4.1.1.81 | BN349_RS09090 | -

Genes: BN349_RS09085, BN349_RS23410, BN349_RS09055, BN349_RS09100, BN349_RS09080, BN349_RS05550, BN349_RS05080, BN349_RS05050, BN349_RS05085, BN349_RS05065, BN349_RS00785, BN349_RS03120, BN349_RS05100, BN349_RS09075, BN349_RS05055, BN349_RS09090